A KEGG organism pathway
Organism: Longicatena caecimuris (Prokaryotes > Bacteria > other Bacillota > Longicatena)
Derived from the reference map by orthology, which does not show that the pathway is active here.

[Reactions]
  L-Glutamate => L-Glutamyl 5-phosphate. ATP + L-Glutamate <=> ADP + L-Glutamyl 5-phosphate (R00239, EC 2.7.2.11). Catalysed by glutamate 5-kinase: proB (L3BBH23_09890).
  L-Glutamyl 5-phosphate => L-Glutamate 5-semialdehyde. L-Glutamate 5-semialdehyde + Orthophosphate + NADP+ <=> L-Glutamyl 5-phosphate + NADPH + H+ (R03313, EC 1.2.1.41). Catalysed by glutamate-5-semialdehyde dehydrogenase: proA (L3BBH23_09880).

Name of this pathway: Carbapenem biosynthesis - Longicatena caecimuris
KEGG pathway lcg00332
Class: Metabolism > Biosynthesis of other secondary metabolites
